Organism: Glossina morsitans morsitans. Proteins placed by automatic annotation (unreviewed entries).

Member: cholesterol 7-desaturase (EC 1.14.19.21). Genes: GMOY003485 (A0A1B0FI60)
  cholesterol + NADH + O2 + H(+) = 7-dehydrocholesterol + NAD(+) + 2 H2O [RHEA:51644]
  cholesterol + NADPH + O2 + H(+) = 7-dehydrocholesterol + NADP(+) + 2 H2O [RHEA:45024]

Pathway: dafachronic acid biosynthesis (steroid hormone biosynthesis) in Glossina morsitans morsitans.
